3-deoxy-D-manno-octulosonate biosynthesis in Borborobacter arsenicus

Class: Carbohydrate biosynthesis. Proteins placed by automatic annotation (unreviewed entries).

Sub-pathway: 3-deoxy-D-manno-octulosonate from D-ribulose 5-phosphate
Step 2 of 3: 3-deoxy-8-phosphooctulonate synthase (EC 2.5.1.55). Genes: kdsA (EET67_00125, A0A432VB83)
  D-arabinose 5-phosphate + phosphoenolpyruvate + H2O = 3-deoxy-alpha-D-manno-2-octulosonate-8-phosphate + phosphate [RHEA:14053]
